Glutathione metabolism in Gloeothece verrucosa PCC 7822

Class: Sulfur metabolism. Proteins placed by automatic annotation (unreviewed entries).

Member: gamma-glutamyltransferase (EC 2.3.2.2); glutathione gamma-glutamate hydrolase (EC 3.4.19.13). Genes: Cyan7822_2190 (E0UE44)
  an N-terminal (5-L-glutamyl)-[peptide] + an alpha-amino acid = 5-L-glutamyl amino acid + an N-terminal L-alpha-aminoacyl-[peptide] [RHEA:23904]
  an S-substituted glutathione + H2O = an S-substituted L-cysteinylglycine + L-glutamate [RHEA:59468]
  glutathione + H2O = L-cysteinylglycine + L-glutamate [RHEA:28807]
